Organism: Brachypodium distachyon. PlantSEED functional roles with their genes and reactions; genes were assigned by protein similarity to curated Arabidopsis enzymes.

NADH dehydrogenase [ubiquinone] (EC 1.6.5.3) mitochondrial-encoded chain 4L, ND4L
  genes: Bradi3g37311.1, Bradi1g47512.1
  NADH [inside] + 5 H+ [inside] + Ubiquinone-8 [inside] => NAD [inside] + 4 H+ [outside] + Ubiquinol-8 [inside]
NADH dehydrogenase [ubiquinone] 1 alpha subcomplex subunit 1
  genes: Bradi2g22070.1
  NADH [inside] + 5 H+ [inside] + Ubiquinone-8 [inside] => NAD [inside] + 4 H+ [outside] + Ubiquinol-8 [inside]
NADH dehydrogenase [ubiquinone] 1 alpha subcomplex subunit 12
  genes: Bradi3g34557.2
  NADH [inside] + 5 H+ [inside] + Ubiquinone-8 [inside] => NAD [inside] + 4 H+ [outside] + Ubiquinol-8 [inside]
NADH dehydrogenase [ubiquinone] 1 alpha subcomplex subunit 13
  genes: Bradi1g71700.1
  NADH [inside] + 5 H+ [inside] + Ubiquinone-8 [inside] => NAD [inside] + 4 H+ [outside] + Ubiquinol-8 [inside]
NADH dehydrogenase [ubiquinone] 1 alpha subcomplex subunit 2
  genes: Bradi5g05150.2, Bradi3g43190.1
  NADH [inside] + 5 H+ [inside] + Ubiquinone-8 [inside] => NAD [inside] + 4 H+ [outside] + Ubiquinol-8 [inside]
NADH dehydrogenase [ubiquinone] 1 alpha subcomplex subunit 5
  genes: Bradi1g64250.1
  NADH [inside] + 5 H+ [inside] + Ubiquinone-8 [inside] => NAD [inside] + 4 H+ [outside] + Ubiquinol-8 [inside]
NADH dehydrogenase [ubiquinone] 1 alpha subcomplex subunit 6
  genes: Bradi1g19930.1, Bradi5g03470.3
  NADH [inside] + 5 H+ [inside] + Ubiquinone-8 [inside] => NAD [inside] + 4 H+ [outside] + Ubiquinol-8 [inside]
NADH dehydrogenase [ubiquinone] 1 alpha subcomplex subunit 8
  genes: Bradi1g65310.2
  NADH [inside] + 5 H+ [inside] + Ubiquinone-8 [inside] => NAD [inside] + 4 H+ [outside] + Ubiquinol-8 [inside]
NADH dehydrogenase [ubiquinone] 1 alpha subcomplex subunit 9
  genes: Bradi3g55340.1
  NADH [inside] + 5 H+ [inside] + Ubiquinone-8 [inside] => NAD [inside] + 4 H+ [outside] + Ubiquinol-8 [inside]
NADH dehydrogenase [ubiquinone] 1 beta subcomplex subunit 10
  genes: Bradi3g34360.1
  NADH [inside] + 5 H+ [inside] + Ubiquinone-8 [inside] => NAD [inside] + 4 H+ [outside] + Ubiquinol-8 [inside]
NADH dehydrogenase [ubiquinone] 1 beta subcomplex subunit 2
  genes: Bradi1g30060.1
  NADH [inside] + 5 H+ [inside] + Ubiquinone-8 [inside] => NAD [inside] + 4 H+ [outside] + Ubiquinol-8 [inside]
NADH dehydrogenase [ubiquinone] 1 beta subcomplex subunit 3
  genes: Bradi3g46130.1
  NADH [inside] + 5 H+ [inside] + Ubiquinone-8 [inside] => NAD [inside] + 4 H+ [outside] + Ubiquinol-8 [inside]
NADH dehydrogenase [ubiquinone] 1 beta subcomplex subunit 7
  genes: Bradi1g76450.1
  NADH [inside] + 5 H+ [inside] + Ubiquinone-8 [inside] => NAD [inside] + 4 H+ [outside] + Ubiquinol-8 [inside]
NADH dehydrogenase [ubiquinone] 1 beta subcomplex subunit 8
  genes: Bradi1g78235.2, Bradi3g32900.1
  NADH [inside] + 5 H+ [inside] + Ubiquinone-8 [inside] => NAD [inside] + 4 H+ [outside] + Ubiquinol-8 [inside]
NADH dehydrogenase [ubiquinone] 1 beta subcomplex subunit 9
  genes: Bradi1g35080.1
  NADH [inside] + 5 H+ [inside] + Ubiquinone-8 [inside] => NAD [inside] + 4 H+ [outside] + Ubiquinol-8 [inside]
NADH dehydrogenase [ubiquinone] flavoprotein 1 (EC 1.6.5.3) (EC 1.6.99.3)
  genes: Bradi1g53800.1
  NADH [inside] + 5 H+ [inside] + Ubiquinone-8 [inside] => NAD [inside] + 4 H+ [outside] + Ubiquinol-8 [inside]
NADH dehydrogenase [ubiquinone] flavoprotein 2 (EC 1.6.5.3) (EC 1.6.99.3)
  genes: Bradi2g20370.3
  NADH [inside] + 5 H+ [inside] + Ubiquinone-8 [inside] => NAD [inside] + 4 H+ [outside] + Ubiquinol-8 [inside]
NADH dehydrogenase [ubiquinone] iron-sulfur protein 1 (EC 1.6.5.3) (EC 1.6.99.3)
  genes: Bradi1g11520.2
  NADH [inside] + 5 H+ [inside] + Ubiquinone-8 [inside] => NAD [inside] + 4 H+ [outside] + Ubiquinol-8 [inside]
NADH dehydrogenase [ubiquinone] iron-sulfur protein 2 (EC 1.6.5.3) (EC 1.6.99.3)
  genes: Bradi2g40855.1
  NADH [inside] + 5 H+ [inside] + Ubiquinone-8 [inside] => NAD [inside] + 4 H+ [outside] + Ubiquinol-8 [inside]
NADH dehydrogenase [ubiquinone] iron-sulfur protein 4
  genes: Bradi1g23160.1
  NADH [inside] + 5 H+ [inside] + Ubiquinone-8 [inside] => NAD [inside] + 4 H+ [outside] + Ubiquinol-8 [inside]
NADH dehydrogenase [ubiquinone] iron-sulfur protein 5
  genes: Bradi3g44590.1
  NADH [inside] + 5 H+ [inside] + Ubiquinone-8 [inside] => NAD [inside] + 4 H+ [outside] + Ubiquinol-8 [inside]
NADH dehydrogenase [ubiquinone] iron-sulfur protein 6
  genes: Bradi3g16290.1
  NADH [inside] + 5 H+ [inside] + Ubiquinone-8 [inside] => NAD [inside] + 4 H+ [outside] + Ubiquinol-8 [inside]
NADH dehydrogenase [ubiquinone] iron-sulfur protein 7 (EC 1.6.5.3) (EC 1.6.99.3)
  genes: Bradi2g48410.1, Bradi2g18790.1
  NADH [inside] + 5 H+ [inside] + Ubiquinone-8 [inside] => NAD [inside] + 4 H+ [outside] + Ubiquinol-8 [inside]
NADH dehydrogenase [ubiquinone] iron-sulfur protein 8 (EC 1.6.5.3) (EC 1.6.99.3)
  genes: Bradi1g07150.1, Bradi1g46652.1, Bradi1g05764.1
  NADH [inside] + 5 H+ [inside] + Ubiquinone-8 [inside] => NAD [inside] + 4 H+ [outside] + Ubiquinol-8 [inside]

PlantSEED subsystem: Respiratory complex I (mitochondrial).
Class: Energy
MetaCyc pathways covered: aerobic respiration I (cytochrome c); aerobic respiration III (alternative oxidase pathway)